# Folate transport and metabolism - Hydrogenovibrio crunogenus
KEGG pathway tcx04981
Organism: Hydrogenovibrio crunogenus (Prokaryotes > Bacteria > other Gammaproteobacteria > Hydrogenovibrio)
Derived from the reference map by orthology, which does not show that the pathway is active here.
Only part of this genome's gene assignments is listed here.
Class: Organismal Systems > Digestive system

## Genes
  Tcr_0573: dihydrofolate reductase [K00287; EC 1.5.1.3]
  Tcr_0172: methionine synthase (B12-dependent) [K00548; EC 2.1.1.13]
  Tcr_0572: thymidylate synthase [K00560; EC 2.1.1.45]
  Tcr_1402: serine hydroxymethyltransferase [K00600; EC 2.1.2.1]
  Tcr_1562: 5-formyltetrahydrofolate cyclo-ligase [K01934; EC 6.3.3.2]
